NADH dehydrogenase in Mesobacillus jeotgali SBJS01

Genome GCF_014856545.2 (Bacilli); 11 of 15 orthologous groups present.

- NuoB, NADH:ubiquinone oxidoreductase 20 kD subunit (chain B) or related Fe-S oxidoreductase (COG0377; EC 7.1.1.2): FOF60_RS23250 (WP_023613587.1, 170 aa)
  a ubiquinone + NADH + 5 H(+)(in) = a ubiquinol + NAD(+) + 4 H(+)(out)
- NuoD, NADH:ubiquinone oxidoreductase 49 kD subunit (chain D) (COG0649; EC 7.1.1.2): FOF60_RS23240 (WP_192471856.1, 366 aa)
  a ubiquinone + NADH + 5 H(+)(in) = a ubiquinol + NAD(+) + 4 H(+)(out)
- NuoK, NADH:ubiquinone oxidoreductase subunit 11 or 4L (chain K) (COG0713; EC 7.1.1.2): FOF60_RS23220 (WP_023613593.1, 104 aa)
  a ubiquinone + NADH + 5 H(+)(in) = a ubiquinol + NAD(+) + 4 H(+)(out)
- NuoA, NADH:ubiquinone oxidoreductase subunit 3 (chain A) (COG0838; EC 7.1.1.2): FOF60_RS23255 (WP_023613586.1, 125 aa)
  a ubiquinone + NADH + 5 H(+)(in) = a ubiquinol + NAD(+) + 4 H(+)(out)
- NuoJ, NADH:ubiquinone oxidoreductase subunit 6 (chain J) (COG0839; EC 7.1.1.2): FOF60_RS23225 (WP_192471858.1, 174 aa)
  a ubiquinone + NADH + 5 H(+)(in) = a ubiquinol + NAD(+) + 4 H(+)(out)
- NuoC, NADH:ubiquinone oxidoreductase 27 kD subunit (chain C) (COG0852; EC 7.1.1.2): FOF60_RS23245 (WP_192471855.1, 460 aa)
  a ubiquinone + NADH + 5 H(+)(in) = a ubiquinol + NAD(+) + 4 H(+)(out)
- NuoH, NADH:ubiquinone oxidoreductase subunit 1 (chain H) (COG1005; EC 7.1.1.2): FOF60_RS23235 (WP_192471857.1, 335 aa)
  a ubiquinone + NADH + 5 H(+)(in) = a ubiquinol + NAD(+) + 4 H(+)(out)
- NuoN, NADH:ubiquinone oxidoreductase subunit 2 (chain N) (COG1007; EC 7.1.1.2): FOF60_RS23205 (WP_192471861.1, 506 aa)
  a ubiquinone + NADH + 5 H(+)(in) = a ubiquinol + NAD(+) + 4 H(+)(out)
- NuoM, NADH:ubiquinone oxidoreductase subunit 4 (chain M) (COG1008; EC 7.1.1.2): FOF60_RS23210 (WP_192471860.1, 506 aa)
  a ubiquinone + NADH + 5 H(+)(in) = a ubiquinol + NAD(+) + 4 H(+)(out)
- NuoL, Membrane H+-translocase/NADH:ubiquinone oxidoreductase subunit 5 (chain L)/Multisubunit Na+/H+ antiporter, MnhA subunit (COG1009; EC 7.1.1.2): FOF60_RS20500 (WP_192472621.1, 805 aa), FOF60_RS23215 (WP_192471859.1, 620 aa)
  a ubiquinone + NADH + 5 H(+)(in) = a ubiquinol + NAD(+) + 4 H(+)(out)
- NuoI, Formate hydrogenlyase subunit 6/NADH:ubiquinone oxidoreductase 23 kD subunit (chain I) (COG1143; EC 7.1.1.2): FOF60_RS23230 (WP_023613591.1, 139 aa)
  a ubiquinone + NADH + 5 H(+)(in) = a ubiquinol + NAD(+) + 4 H(+)(out)
Not found in this genome: NuoG (COG1034), NuoF (COG1894), NuoE (COG1905), NDUFA12 (COG3761)
